NAD(+) biosynthesis in Devosia equisanguinis

Class: Cofactor biosynthesis. Proteins placed by automatic annotation (unreviewed entries).

Sub-pathway: iminoaspartate from L-aspartate (oxidase route)
Step 1 of 1: L-aspartate oxidase (EC 1.4.3.16). Genes: nadB (DEVEQU_03559, A0A3S4ENU3)
  L-aspartate + O2 = iminosuccinate + H2O2 [RHEA:25876]

Sub-pathway: nicotinate D-ribonucleotide from nicotinate
Step 1 of 1: nicotinate phosphoribosyltransferase (EC 6.3.4.21). Genes: pncB (DEVEQU_01416, A0A3S4EKX6)
  5-phospho-alpha-D-ribose 1-diphosphate + nicotinate + ATP + H2O = nicotinate beta-D-ribonucleotide + ADP + phosphate + diphosphate [RHEA:36163]

Sub-pathway: quinolinate from iminoaspartate
Step 1 of 1: quinolinate synthase (EC 2.5.1.72). Genes: nadA (DEVEQU_02238, A0A447ICA0)
  iminosuccinate + dihydroxyacetone phosphate = quinolinate + phosphate + 2 H2O + H(+) [RHEA:25888]

Sub-pathway: nicotinate D-ribonucleotide from quinolinate
Step 1 of 1: nicotinate-nucleotide diphosphorylase (carboxylating) (EC 2.4.2.19). Genes: nadC (DEVEQU_02329, A0A3S4CSZ0)
  nicotinate beta-D-ribonucleotide + CO2 + diphosphate = quinolinate + 5-phospho-alpha-D-ribose 1-diphosphate + 2 H(+) [RHEA:12733]

Sub-pathway: deamido-NAD(+) from nicotinate D-ribonucleotide
Step 1 of 1: nicotinate-nucleotide adenylyltransferase (EC 2.7.7.18). Genes: nadD (DEVEQU_03040, A0A447IEI4)
  nicotinate beta-D-ribonucleotide + ATP + H(+) = deamido-NAD(+) + diphosphate [RHEA:22860]

Sub-pathway: NAD(+) from deamido-NAD(+) (L-Gln route)
Step 1 of 1: NAD(+) synthase (glutamine-hydrolyzing) (EC 6.3.5.1). Genes: nadE_1 (DEVEQU_02348, A0A447ICK5)
  deamido-NAD(+) + L-glutamine + ATP + H2O = L-glutamate + AMP + diphosphate + NAD(+) + H(+) [RHEA:24384]

Sub-pathway: NAD(+) from deamido-NAD(+) (ammonia route)
Step 1 of 1: NAD(+) synthase (EC 6.3.1.5). Genes: nadE_2 (DEVEQU_03075, A0A3S4GLR9)
  deamido-NAD(+) + NH4(+) + ATP = AMP + diphosphate + NAD(+) + H(+) [RHEA:21188]
